Organism: Microvirgula aerodenitrificans BE2.4, genome GCF_003051865.1 (Betaproteobacteria); 32 of 33 orthologous groups of one pathway present.

- RplA, Ribosomal protein L1 (COG0081): DAI18_RS05025 (WP_028500394.1, 233 aa)
- RplB, Ribosomal protein L2 (COG0090): DAI18_RS04960 (WP_028500417.1, 275 aa)
- RplC, Ribosomal protein L3 (COG0087): DAI18_RS04975 (WP_028500414.1, 214 aa)
- RplD, Ribosomal protein L4 (COG0088): DAI18_RS04970 (WP_028500415.1, 206 aa)
- RplE, Ribosomal protein L5 (COG0094): DAI18_RS04915 (WP_028500426.1, 180 aa)
- RplF, Ribosomal protein L6P/L9E (COG0097): DAI18_RS04900 (WP_028500429.1, 177 aa)
- RplI, Ribosomal protein L9 (COG0359): DAI18_RS03215 (WP_107888721.1, 150 aa)
- RplJ, Ribosomal protein L10 (COG0244): DAI18_RS05020 (WP_028500393.1, 167 aa)
- RplL, Ribosomal protein L7/L12 (COG0222): DAI18_RS05015 (WP_028500392.1, 123 aa)
- RplM, Ribosomal protein L13 (COG0102): DAI18_RS03695 (WP_028497964.1, 142 aa)
- RplN, Ribosomal protein L14 (COG0093): DAI18_RS04925 (WP_028500424.1, 122 aa)
- RplO, Ribosomal protein L15 (COG0200): DAI18_RS04880 (WP_028500433.1, 144 aa)
- RplP, Ribosomal protein L16/L10AE (COG0197): DAI18_RS04940 (WP_028500421.1, 138 aa)
- RplQ, Ribosomal protein L17 (COG0203): DAI18_RS04840 (WP_028500440.1, 131 aa)
- RplR, Ribosomal protein L18 (COG0256): DAI18_RS04895 (WP_028500430.1, 117 aa)
- RplS, Ribosomal protein L19 (COG0335): DAI18_RS04565 (WP_028498121.1, 124 aa)
- RplT, Ribosomal protein L20 (COG0292): DAI18_RS03005 (WP_028500002.1, 119 aa)
- RplU, Ribosomal protein L21 (COG0261): DAI18_RS08800 (WP_028500221.1, 103 aa)
- RplV, Ribosomal protein L22 (COG0091): DAI18_RS04950 (WP_028500419.1, 109 aa)
- RplW, Ribosomal protein L23 (COG0089): DAI18_RS04965 (WP_028500416.1, 98 aa)
- RplX, Ribosomal protein L24 (COG0198): DAI18_RS04920 (WP_028500425.1, 106 aa)
- RplY, Ribosomal protein L25 (general stress protein Ctc) (COG1825): DAI18_RS09105 (WP_028499582.1, 184 aa)
- RpmA, Ribosomal protein L27 (COG0211): DAI18_RS08805 (WP_028500222.1, 94 aa)
- RpmB, Ribosomal protein L28 (COG0227): DAI18_RS03865 (WP_028497997.1, 77 aa)
- RpmC, Ribosomal protein L29 (COG0255): DAI18_RS04935 (WP_028500422.1, 62 aa)
- RpmD, Ribosomal protein L30/L7E (COG1841): DAI18_RS04885 (WP_028500432.1, 61 aa)
- RpmE, Ribosomal protein L31 (COG0254): DAI18_RS13815 (WP_028498860.1, 71 aa)
- RpmF, Ribosomal protein L32 (COG0333): DAI18_RS09730 (WP_028500093.1, 59 aa)
- RpmG, Ribosomal protein L33 (COG0267): DAI18_RS03870 (WP_028453358.1, 51 aa)
- RpmH, Ribosomal protein L34 (COG0230): DAI18_RS06895 (WP_028500702.1, 44 aa)
- RpmI, Ribosomal protein L35 (COG0291): DAI18_RS03010 (WP_028500001.1, 65 aa)
- RpmJ, Ribosomal protein L36 (COG0257): DAI18_RS04865 (WP_084300338.1, 37 aa)
Not found in this genome: RplK (COG0080)

Pathway or system: Ribosome 50S subunit.
